Oleoresin sesquiterpene volatiles biosynthesis

Organism: Arabidopsis halleri
Source: Plant Reactome R-AHA-1119328; GO: sesquiterpene biosynthetic process (GO:0051762)

Inferred computationally, by protein orthology, from the curated rice pathway; names of forms and residue numbers follow that pathway's proteins.

Part of: Secondary metabolism

Steps:

(1) trans->(E)-beta-caryophyllene+diphosphate
Reaction: FAPP => PPi + (E)-beta-caryophyllene
Location: plastid stroma
Catalyst: g01513, carbon-oxygen lyase activity, acting on phosphates (EC 4.2.3)
Where:
  FAPP = 2-trans,6-trans-farnesyl diphosphate(3-)
  (E)-beta-caryophyllene = (-)-beta-caryophyllene

Genes (1): g01513